A KEGG organism pathway
Organism: Sporosarcina oncorhynchi (Prokaryotes > Bacteria > Bacilli > Sporosarcina)
Projected from a reference pathway through KEGG orthologs, so not all of it need apply to this organism.

## Reaction sequence 1 (genes listed for only part of it)
(1) 3,4-Dihydroxyphenylacetate <=> 2-Hydroxy-5-carboxymethylmuconate semialdehyde. Reaction R03303. No gene is listed for this step.
(2) 2-Hydroxy-5-carboxymethylmuconate semialdehyde <=> 5-Carboxymethyl-2-hydroxymuconate. 2-Hydroxy-5-carboxymethylmuconate semialdehyde + NAD+ + H2O <=> 5-Carboxymethyl-2-hydroxymuconate + NADH + H+ (R04418, EC 1.2.1.60). Catalysed by 5-carboxymethyl-2-hydroxymuconic-semialdehyde dehydrogenase: hpaE (QWT69_13560).
(3) 5-Carboxymethyl-2-hydroxymuconate <=> 5-Carboxy-2-oxohept-3-enedioate (R04379, EC 5.3.3.10). Catalysed by 5-carboxymethyl-2-hydroxymuconate isomerase: QWT69_13580.
(4) 5-Carboxy-2-oxohept-3-enedioate => 2-Hydroxyhepta-2,4-dienedioate. 5-Carboxy-2-oxohept-3-enedioate <=> 2-Hydroxyhepta-2,4-dienedioate + CO2 (R04380, EC 4.1.1.68). Catalysed by 5-oxopent-3-ene-1,2,5-tricarboxylate decarboxylase / 2-hydroxyhepta-2,4-diene-1,7-dioate isomerase: QWT69_13585, QWT69_13590.
(5) 2-Hydroxyhepta-2,4-dienedioate <=> 2-Oxohept-3-enedioate. 2-Oxohept-3-enedioate <=> 2-Hydroxyhepta-2,4-dienedioate (R04134, EC 5.3.3.-). Catalysed by 5-oxopent-3-ene-1,2,5-tricarboxylate decarboxylase / 2-hydroxyhepta-2,4-diene-1,7-dioate isomerase: QWT69_13585, QWT69_13590.

## Further reactions
  L-Tyrosine <=> 3-(4-Hydroxyphenyl)pyruvate. L-Tyrosine + 2-Oxoglutarate <=> 3-(4-Hydroxyphenyl)pyruvate + L-Glutamate (R00734, EC 2.6.1.1, 2.6.1.9). Catalysed by aspartate aminotransferase: QWT69_08220; histidinol-phosphate aminotransferase: hisC (QWT69_05065), hisC (QWT69_08335).
  4-Hydroxyphenylacetate => 3,4-Dihydroxyphenylacetate. 4-Hydroxyphenylacetate + Oxygen + NADH + H+ <=> 3,4-Dihydroxyphenylacetate + NAD+ + H2O (R02698, EC 1.14.14.9). Catalysed by 4-hydroxyphenylacetate 3-monooxygenase: hpaB (QWT69_13575), hpaB (QWT69_14260); FAD reductase [NAD(P)H]: QWT69_02010.
  L-Tyrosine <=> 3-(4-Hydroxyphenyl)pyruvate. L-Tyrosine + H2O + NAD+ <=> 3-(4-Hydroxyphenyl)pyruvate + Ammonia + NADH + H+ (R09830, EC 1.4.1.20). Catalysed by phenylalanine dehydrogenase: QWT69_13630.
  3-Hydroxyphenylacetate => 3,4-Dihydroxyphenylacetate. 3-Hydroxyphenylacetate + Oxygen + NADH + H+ <=> 3,4-Dihydroxyphenylacetate + NAD+ + H2O (R03299, EC 1.14.14.9). Catalysed by 4-hydroxyphenylacetate 3-monooxygenase: hpaB; FAD reductase [NAD(P)H]: QWT69_02010.

The pathway described above: Tyrosine metabolism - Sporosarcina oncorhynchi
KEGG pathway sow00350
Class: Metabolism > Amino acid metabolism
